Pathway: Folate transport and metabolism - Actinomyces respiraculi
KEGG pathway arep04981
Organism: Actinomyces respiraculi (Prokaryotes > Bacteria > Actinomycetota > Actinomyces)
Genes are placed on KEGG's reference pathway by orthology. The organism may not use every step.
Class: Organismal Systems > Digestive system

## Genes
  ID810_03600: dihydrofolate reductase [K00287; EC 1.5.1.3]
  ID810_03605: thymidylate synthase [K00560; EC 2.1.1.45]
  ID810_08690: serine hydroxymethyltransferase [K00600; EC 2.1.2.1]
